PUS1: predicted functional interactions
Reactome functional interaction network. Organism: Homo sapiens.

- PUS1 has a predicted functional interaction (classifier score) with GTF2F1 (0.91), NCBP1 (0.91), PPP1R12A (0.91), PPRC1 (0.91), PRMT1 (0.91).